A KEGG organism pathway
Organism: Bathycoccus prasinos (Eukaryotes > Plants > Green algae > Mamiellophyceae)
Genes are placed on KEGG's reference pathway by orthology. The organism may not use every step.

## Genes
* Bathy10g01730: hypothetical protein [K02335; EC 2.7.7.7]
* Bathy07g04140: RING-box protein 1 [K03868; EC 2.3.2.32]
* Bathy18g01020: hypothetical protein [K10609]
* Bathy11g03760: hypothetical protein [K10610]
* Bathy12g01710: hypothetical protein [K10838]
* Bathy11g01940: hypothetical protein [K10839]
* Bathy13g02020: hypothetical protein [K10570]
* Bathy03g02110: DNA repair and recombination protein RAD26 [K10841]
* Bathy11g01290: RNA polymerase II largest subunit [K03006; EC 2.7.7.6]
* Bathy14g02800: DNA-directed RNA polymerase II subunit RPB3 [K03011]
* Bathy10g04100: hypothetical protein [K03012]
* Bathy08g04520: DNA-directed RNA polymerases I, II, and III subunit RPABC1 [K03013]
* Bathy03g01240: DNA-directed RNA polymerases I [K03014]
* Bathy11g01880: hypothetical protein [K03015]
* Bathy11g01180: hypothetical protein [K03016]
* Bathy14g02490: hypothetical protein [K03017]
* Bathy18g01200: hypothetical protein [K03007]
* Bathy14g02500: hypothetical protein [K03009]
* Bathy02g03510: hypothetical protein [K03008]
* Bathy02g04380: hypothetical protein [K02202; EC 2.7.11.22, 2.7.11.23]
* Bathy13g01390: CDK-activating kinase assembly factor MAT1 [K10842]
* Bathy09g02290: hypothetical protein [K06634]
* Bathy07g01930: hypothetical protein [K10843; EC 5.6.2.4]
* Bathy09g04440: hypothetical protein [K10844; EC 5.6.2.3]
* Bathy02g01730: hypothetical protein [K10845]
* Bathy06g00880: hypothetical protein [K03141]
* Bathy05g02250: hypothetical protein [K03142]
* Bathy01g02030: hypothetical protein [K03143]
* Bathy11g03500: hypothetical protein [K03144]
* Bathy11g03520: hypothetical protein [K03144]
* Bathy02g01940: hypothetical protein [K07466]
* Bathy09g00530: hypothetical protein [K07466]
* Bathy17g00820: hypothetical protein [K10739]
* Bathy04g02880: hypothetical protein [K10740]
* Bathy04g01190: hypothetical protein [K10848; EC 3.1.-.-]
* Bathy14g02070: hypothetical protein [K10849]
* Bathy03g02400: DNA polymerase delta catalytic subunit [K02327; EC 2.7.7.7]
* Bathy16g00030: hypothetical protein [K02328]
* Bathy13g01530: DNA polymerase epsilon catalytic subunit
* Bathy01g06220: hypothetical protein [K02325; EC 2.7.7.7]
* Bathy05g03120: proliferating cell nuclear antigen [K04802]
* Bathy14g01940: hypothetical protein [K10754]

This pathway is Nucleotide excision repair - Bathycoccus prasinos.
KEGG pathway bpg03420
Class: Genetic Information Processing > Replication and repair
